# Arginine and proline metabolism - Musa acuminata (dessert banana)
KEGG pathway mus00330
Organism: Musa acuminata (dessert banana) (Eukaryotes > Plants > Monocots > Banana family)
Genes are placed on KEGG's reference pathway by orthology. The organism may not use every step.
Class: Metabolism > Amino acid metabolism

[Proline metabolism (module M00972, complete in this genome)]
(1) L-Ornithine <=> L-Glutamate 5-semialdehyde. L-Ornithine + 2-Oxoglutarate <=> L-Glutamate 5-semialdehyde + L-Glutamate (R00667, EC 2.6.1.13). Catalysed by ornithine--oxo-acid transaminase: 103969487.
(2) L-Glutamate 5-semialdehyde <=> (S)-1-Pyrroline-5-carboxylate. L-Glutamate 5-semialdehyde <=> (S)-1-Pyrroline-5-carboxylate + H2O (R03314). Non-enzymatic.
(3) (S)-1-Pyrroline-5-carboxylate <=> L-Proline. L-Proline + NAD+ <=> (S)-1-Pyrroline-5-carboxylate + NADH + H+ (R01248, EC 1.5.1.2). Catalysed by pyrroline-5-carboxylate reductase: 103971941. Alternatively: L-Proline + NADP+ <=> (S)-1-Pyrroline-5-carboxylate + NADPH + H+ (R01251, EC 1.5.1.2). Catalysed by pyrroline-5-carboxylate reductase: 103971941.
(4) L-Proline => (S)-1-Pyrroline-5-carboxylate. L-Proline + Quinone <=> (S)-1-Pyrroline-5-carboxylate + Hydroquinone (R01253, EC 1.5.5.2). Catalysed by proline dehydrogenase: 103985656, 103972029, 103972606.

[Proline biosynthesis, glutamate => proline (module M00015, complete in this genome)]
(1) L-Glutamate => L-Glutamyl 5-phosphate. ATP + L-Glutamate <=> ADP + L-Glutamyl 5-phosphate (R00239, EC 2.7.2.11). Catalysed by delta-1-pyrroline-5-carboxylate synthetase: 103999638, 103994027.
(2) L-Glutamyl 5-phosphate => L-Glutamate 5-semialdehyde. L-Glutamate 5-semialdehyde + Orthophosphate + NADP+ <=> L-Glutamyl 5-phosphate + NADPH + H+ (R03313, EC 1.2.1.41). Catalysed by delta-1-pyrroline-5-carboxylate synthetase: 103999638, 103994027.
(3) L-Glutamate 5-semialdehyde <=> (S)-1-Pyrroline-5-carboxylate. L-Glutamate 5-semialdehyde <=> (S)-1-Pyrroline-5-carboxylate + H2O (R03314). Non-enzymatic.
(4) (S)-1-Pyrroline-5-carboxylate <=> L-Proline. Reaction R01251 (103971941), as in step 3 of module M00972.

[Polyamine biosynthesis, arginine => agmatine => putrescine => spermidine (module M00133, partly present)]
(1) L-Arginine => Agmatine. L-Arginine <=> Agmatine + CO2 (R00566, EC 4.1.1.19). Catalysed by arginine decarboxylase: 103998556, 103970816, 103977732, 103978949, 104000467.
(2) Agmatine => Putrescine. Reaction R01157. No gene is listed for this step.
(3) New starting compound: S-Adenosyl-L-methionine => S-Adenosylmethioninamine. S-Adenosyl-L-methionine + H+ <=> S-Adenosylmethioninamine + CO2 (R00178, EC 4.1.1.50). Catalysed by S-adenosylmethionine decarboxylase: 103992286, 103979062, 103986906, 103976912, 103972457, 103998313, 103985356, 103997854.
(4) S-Adenosylmethioninamine + Putrescine => Spermidine. S-Adenosylmethioninamine + Putrescine <=> 5'-Methylthioadenosine + Spermidine (R01920, EC 2.5.1.16). Catalysed by spermidine synthase: 103980744, 103981537, 103972693, 103996309, 103993837.

[Further reactions]
* N4-Acetylaminobutanal => 4-Acetamidobutanoate. N4-Acetylaminobutanal + NAD+ + H2O <=> 4-Acetamidobutanoate + NADH + H+ (R05050, EC 1.2.1.3). Catalysed by aldehyde dehydrogenase (NAD+): 103971266, 104000278, 103995877, 103977465, 103988073, 103983997, 103993232; aldehyde dehydrogenase family 7 member A1: 103995197.
* L-Glutamate 5-semialdehyde => L-Glutamate. L-Glutamate 5-semialdehyde + NADP+ + H2O <=> L-Glutamate + NADPH + H+ (R13148, EC 1.2.1.88). Catalysed by 1-pyrroline-5-carboxylate dehydrogenase: 103973704.
* L-Arginine => L-Ornithine. L-Arginine + H2O <=> L-Ornithine + Urea (R00551, EC 3.5.3.1). Catalysed by arginase: 103981941, 103984942.
* L-Arginine => N(omega)-Hydroxyarginine. L-Arginine + Oxygen + NADPH + H+ <=> N(omega)-Hydroxyarginine + NADP+ + H2O (R00558, EC 1.14.13.39). Catalysed by nitric oxide-associated protein 1, plant: 103973495.
* N(omega)-Hydroxyarginine => Nitric oxide. NADPH + 2 N(omega)-Hydroxyarginine + 2 Oxygen + H+ <=> NADP+ + 2 Nitric oxide + 2 L-Citrulline + 2 H2O (R00111, EC 1.14.13.39). Catalysed by nitric oxide-associated protein 1, plant: 103973495.
* 4-Guanidinobutanamide => 4-Guanidinobutanoate. 4-Guanidinobutanamide + H2O <=> 4-Guanidinobutanoate + Ammonia (R03180, EC 3.5.1.4). Catalysed by amidase: 103975817, 103977720.
* Agmatine => N-Carbamoylputrescine. Agmatine + H2O <=> N-Carbamoylputrescine + Ammonia (R01416, EC 3.5.3.12). Catalysed by agmatine deiminase: 103999259.
* N-Carbamoylputrescine => Putrescine. N-Carbamoylputrescine + H2O <=> Putrescine + CO2 + Ammonia (R01152, EC 3.5.1.53). Catalysed by N-carbamoylputrescine amidase: 103988499.
* 4-Aminobutyraldehyde => 4-Aminobutanoate. 4-Aminobutyraldehyde + NADP+ + H2O <=> 4-Aminobutanoate + NADPH + H+ (R01986, EC 1.2.1.3). Catalysed by aldehyde dehydrogenase (NAD+): 103971266, 104000278, 103995877, 103977465, 103988073, 103983997, 103993232; aldehyde dehydrogenase family 7 member A1: 103995197.
* 4-Aminobutyraldehyde => 4-Aminobutanoate. 4-Aminobutyraldehyde + NAD+ + H2O <=> 4-Aminobutanoate + NADH + H+ (R02549, EC 1.2.1.3). Catalysed by aldehyde dehydrogenase (NAD+): 103971266, 104000278, 103995877, 103977465, 103988073, 103983997, 103993232; aldehyde dehydrogenase family 7 member A1: 103995197.
* Spermidine => 4-Aminobutyraldehyde. Spermidine + Oxygen + H2O <=> 1,3-Diaminopropane + 4-Aminobutyraldehyde + Hydrogen peroxide (R01914, EC 1.5.3.14). Catalysed by polyamine oxidase: 103989023, 103989771, 103984275.
* Spermine => Spermidine. Spermine + Oxygen + H2O <=> Spermidine + 3-Aminopropanal + Hydrogen peroxide (R09076, EC 1.5.3.16, 1.5.3.17). Catalysed by spermine oxidase: 103979667, 103981757; polyamine oxidase: 103989023, 103989771, 103984275; polyamine oxidase: 103971799, 103983690, 103998527, 103973550.
* Spermidine => Putrescine. Spermidine + Oxygen + H2O <=> Putrescine + 3-Aminopropanal + Hydrogen peroxide (R09077, EC 1.5.3.17). Catalysed by polyamine oxidase: 103971799, 103983690, 103998527, 103973550.
* L-Glutamate 5-semialdehyde => L-Glutamate. L-Glutamate 5-semialdehyde + NAD+ + H2O <=> L-Glutamate + NADH + H+ (R00245, EC 1.2.1.88). Catalysed by 1-pyrroline-5-carboxylate dehydrogenase: 103973704.
* (S)-1-Pyrroline-5-carboxylate => L-Glutamate. (S)-1-Pyrroline-5-carboxylate + NAD+ + 2 H2O <=> L-Glutamate + NADH + H+ (R00707, EC 1.2.1.88). Catalysed by 1-pyrroline-5-carboxylate dehydrogenase: 103973704.
* L-Proline => Hydroxyproline. L-Proline + 2-Oxoglutarate + Oxygen <=> Hydroxyproline + Succinate + CO2 (R01252, EC 1.14.11.2). Catalysed by prolyl 4-hydroxylase: 103984068, 103989013, 103989824, 103996026, 103986947, 103993735, 103982683, 103977117, 103978676, 103998786, 103982173, 103975134, 103979933, 103987409, 103973278.
* L-1-Pyrroline-3-hydroxy-5-carboxylate => Hydroxyproline. Hydroxyproline + NAD+ <=> L-1-Pyrroline-3-hydroxy-5-carboxylate + NADH + H+ (R03291, EC 1.5.1.2). Catalysed by pyrroline-5-carboxylate reductase: 103971941.
* L-1-Pyrroline-3-hydroxy-5-carboxylate => Hydroxyproline. Hydroxyproline + NADP+ <=> L-1-Pyrroline-3-hydroxy-5-carboxylate + NADPH + H+ (R03293, EC 1.5.1.2). Catalysed by pyrroline-5-carboxylate reductase: 103971941.
* L-4-Hydroxyglutamate semialdehyde => L-erythro-4-Hydroxyglutamate. L-erythro-4-Hydroxyglutamate + NADH + H+ <=> L-4-Hydroxyglutamate semialdehyde + NAD+ + H2O (R05051, EC 1.2.1.88). Catalysed by 1-pyrroline-5-carboxylate dehydrogenase: 103973704.
* L-erythro-4-Hydroxyglutamate => (4R)-4-Hydroxy-2-oxoglutarate. L-erythro-4-Hydroxyglutamate + 2-Oxoglutarate <=> (4R)-4-Hydroxy-2-oxoglutarate + L-Glutamate (R05052, EC 2.6.1.1). Catalysed by aspartate aminotransferase, chloroplastic: 103989864; aspartate aminotransferase, cytoplasmic: 103980913, 103992797; aspartate aminotransferase, mitochondrial: 103987825.
* L-1-Pyrroline-3-hydroxy-5-carboxylate => L-erythro-4-Hydroxyglutamate. L-1-Pyrroline-3-hydroxy-5-carboxylate + NAD+ + 2 H2O <=> L-erythro-4-Hydroxyglutamate + NADH + H+ (R04444, EC 1.2.1.88). Catalysed by 1-pyrroline-5-carboxylate dehydrogenase: 103973704.
* L-1-Pyrroline-3-hydroxy-5-carboxylate => L-erythro-4-Hydroxyglutamate. L-1-Pyrroline-3-hydroxy-5-carboxylate + NADP+ + 2 H2O <=> L-erythro-4-Hydroxyglutamate + NADPH + H+ (R04445, EC 1.2.1.88). Catalysed by 1-pyrroline-5-carboxylate dehydrogenase: 103973704.
* Peptide => L-Proline. Peptide + H2O <=> L-Proline + Peptide (R00135, EC 3.4.11.5). Catalysed by proline iminopeptidase: 103992796.

[Modules complete in this genome]
* Proline biosynthesis, glutamate => proline (M00015)
* Proline degradation, proline => glutamate (M00970)
* Proline metabolism (M00972)
